# Endocrine resistance - Cervus canadensis (wapiti)
KEGG pathway ccad01522
Organism: Cervus canadensis (wapiti) (Eukaryotes > Animals > Mammals > Artiodactyla)
Derived from the reference map by orthology, which does not show that the pathway is active here.
Class: Human Diseases > Drug resistance: antineoplastic

Interactions and regulation (reference wiring, genes placed by orthology):
  Endoxifen inhibits ESR1/ESR2.
  Fulvestrant (JAN/USP/INN) inhibits ESR1/ESR2.
  Estradiol-17beta has lost its interaction with ESR1/ESR2.
  ESR1/ESR2 binds NCOA3/CARM1.
  Estradiol-17beta activates GPER1.
  GPER1 activates 122448612 [GNAS]/122448614 [GNAS]/122454307 [GNAS].
  122448612 [GNAS]/122448614 [GNAS]/122454307 [GNAS] activates SRC and ADCY1 group (ADCY1, ADCY2, ADCY3, ADCY4, ADCY5, ADCY6, ADCY7, ADCY8, ADCY9).
  SRC activates MMP2/MMP9.
  MMP2/MMP9 activates HBEGF.
  HBEGF activates HBEGF.
  HBEGF activates EGFR.
  EGFR activates SHC1/SHC3/SHC4 and PIK3CA group (PIK3CA, PIK3CD, PIK3R3, PIK3R2, PIK3R1, 122445271 [PIK3CA_B_D]).
  SHC1/SHC3/SHC4 activates GRB2.
  GRB2 activates SOS1/SOS2.
  SOS1/SOS2 activates HRAS group (HRAS, KRAS, NRAS, 122446047 [KRAS]).
  HRAS group activates ARAF/BRAF/RAF1.
  ARAF/BRAF/RAF1 activates MAP2K1 group (MAP2K1, 122440231 [MAP2K2], 122440910 [MAP2K2], 122446062 [MAP2K2]) by phosphorylation.
  MAP2K1 group activates MAPK3/MAPK1/122447261 [ERK] by phosphorylation.
  MAPK3/MAPK1/122447261 [ERK] activates JUN and FOS by phosphorylation.
  PIK3CA group indirectly activates AKT2/AKT3/AKT1.
  AKT2/AKT3/AKT1 indirectly activates MTOR.
  MTOR activates RPS6KB2/RPS6KB1.
  RPS6KB2/RPS6KB1 activates NCOA3/CARM1, ESR1/ESR2 and FOS/JUN/SP1 by phosphorylation.
  NCOA3/CARM1 binds FOS/JUN/SP1.
  ADCY1 group activates 3',5'-Cyclic AMP.
  3',5'-Cyclic AMP activates PRKACB/PRKACA.
  PRKACB/PRKACA inhibits ARAF/BRAF/RAF1 by phosphorylation.
  PRKACB/PRKACA activates ESR1/ESR2, NCOA3/CARM1, FOS/JUN/SP1 and RPS6KB2/RPS6KB1 by phosphorylation.
  ESR1/ESR2 binds NCOR1.
  IGF1 activates IGF1R.
  IGF1R activates SHC1/SHC3/SHC4 and PIK3CA group.
  GPER1 binds PTK2 and SRC.
  PTK2 binds SRC.
  PTK2 activates PIK3CA group.
  Tamoxifen (INN) activates GPER1.
  NCOA3/CARM1 binds SRC.
  SRC activates ESR1/ESR2, NCOA3/CARM1 and FOS/JUN/SP1 by phosphorylation.
  MAPK12 group (MAPK12, MAPK11, MAPK14, MAPK13) activates ESR1/ESR2, NCOA3/CARM1 and FOS/JUN/SP1 by phosphorylation.
  JAG1/JAG2 activates NOTCH1 group (NOTCH1, NOTCH2, NOTCH3, NOTCH4).
  BCL2 inhibits BAX and BAD.
  MAPK10/MAPK9/MAPK8 activates ESR1/ESR2, NCOA3/CARM1 and FOS/JUN/SP1 by phosphorylation.
  122427080 [MDM2] inhibits TP53.
  TP53 activates 122452871 [CDKN2A], CDKN2C/122449984 [CDKN2C], CDKN1A and CDKN1B.
  CDKN1A inhibits CDK4.
  CDK4 inhibits RB1.
  RB1 inhibits E2F1/E2F2/E2F3.
  122452871 [CDKN2A] inhibits CDK4.
  CDKN1B inhibits CDK4.
  CDKN2C/122449984 [CDKN2C] inhibits CDK4.
  CCND1 activates CDK4.
  DLL3/DLL1/DLL4 activates NOTCH1 group.

Genes:
  PIK3CA (122444906): phosphatidylinositol 4,5-bisphosphate 3-kinase catalytic subunit alpha isoform [K00922; EC 2.7.1.153]
  122445271: phosphatidylinositol 4 [K00922; EC 2.7.1.153]
  PIK3CD (122451688): phosphatidylinositol 4,5-bisphosphate 3-kinase catalytic subunit delta isoform isoform X1 [K00922; EC 2.7.1.153]
  MMP2 (122420084): 72 kDa type IV collagenase [K01398; EC 3.4.24.24]
  MMP9 (122448603): matrix metalloproteinase-9 [K01403; EC 3.4.24.35]
  CDK4 (122427215): cyclin-dependent kinase 4 [K02089; EC 2.7.11.22]
  BAD (122430652): bcl2-associated agonist of cell death [K02158]
  BAX (122421035): apoptosis regulator BAX isoform X1 [K02159]
  BCL2 (122425862): apoptosis regulator Bcl-2 isoform X1 [K02161]
  NOTCH1 (122442330): neurogenic locus notch homolog protein 1 [K02599]
  PIK3R3 (122437038): phosphatidylinositol 3-kinase regulatory subunit gamma isoform X1 [K02649]
  PIK3R2 (122440740): LOW QUALITY PROTEIN: phosphatidylinositol 3-kinase regulatory subunit beta [K02649]
  PIK3R1 (122454626): phosphatidylinositol 3-kinase regulatory subunit alpha isoform X1 [K02649]
  HRAS (122430591): GTPase HRas isoform X1 [K02833]
  SOS1 (122441591): son of sevenless homolog 1 isoform X1 [K03099]
  SOS2 (122443464): son of sevenless homolog 2 isoform X1 [K03099]
  GPER1 (122432746): G-protein coupled estrogen receptor 1 [K04246]
  PRKACB (122436774): cAMP-dependent protein kinase catalytic subunit beta isoform X1 [K04345; EC 2.7.11.11]
  PRKACA (122440547): cAMP-dependent protein kinase catalytic subunit alpha [K04345; EC 2.7.11.11]
  EGFR (122424243): epidermal growth factor receptor [K04361; EC 2.7.10.1]
  GRB2 (122436698): growth factor receptor-bound protein 2 [K04364]
  BRAF (122438725): serine/threonine-protein kinase B-raf isoform X1 [K04365; EC 2.7.11.1]
  RAF1 (122425059): RAF proto-oncogene serine/threonine-protein kinase isoform X1 [K04366; EC 2.7.11.1]
  MAP2K1 (122443062): dual specificity mitogen-activated protein kinase kinase 1 isoform X1 [K04368; EC 2.7.12.2]
  122440231: dual specificity mitogen-activated protein kinase kinase 2-like [K04369; EC 2.7.12.2]
  122440910: dual specificity mitogen-activated protein kinase kinase 2-like [K04369; EC 2.7.12.2]
  122446062: LOW QUALITY PROTEIN: dual specificity mitogen-activated protein kinase kinase 2-like [K04369; EC 2.7.12.2]
  MAPK3 (122433033): mitogen-activated protein kinase 3 [K04371; EC 2.7.11.24]
  122447261: mitogen-activated protein kinase 1-like [K04371; EC 2.7.11.24]
  MAPK1 (122455309): mitogen-activated protein kinase 1 [K04371; EC 2.7.11.24]
  FOS (122443873): proto-oncogene C-Fos [K04379]
  MAPK10 (122428339): mitogen-activated protein kinase 10 isoform X1 [K04440; EC 2.7.11.24]
  MAPK9 (122440572): mitogen-activated protein kinase 9 isoform X1 [K04440; EC 2.7.11.24]
  MAPK8 (122446321): mitogen-activated protein kinase 8 isoform X1 [K04440; EC 2.7.11.24]
  MAPK12 (122423529): mitogen-activated protein kinase 12 [K04441; EC 2.7.11.24]
  MAPK11 (122423531): mitogen-activated protein kinase 11 [K04441; EC 2.7.11.24]
  MAPK14 (122429123): mitogen-activated protein kinase 14 isoform X1 [K04441; EC 2.7.11.24]
  MAPK13 (122429963): mitogen-activated protein kinase 13 [K04441; EC 2.7.11.24]
  JUN (122436906): transcription factor AP-1 [K04448]
  TP53 (122445826): cellular tumor antigen P53 [K04451]
  AKT2 (122420500): RAC-beta serine/threonine-protein kinase [K04456; EC 2.7.11.1]
  AKT3 (122452448): RAC-gamma serine/threonine-protein kinase isoform X1 [K04456; EC 2.7.11.1]
  AKT1 (122455107): RAC-alpha serine/threonine-protein kinase [K04456; EC 2.7.11.1]
  CCND1 (122430666): G1/S-specific cyclin-D1 isoform X1 [K04503]
  122448612: guanine nucleotide-binding protein G(s) subunit alpha isoforms short isoform X1 [K04632]
  122448614: neuroendocrine secretory protein 55 [K04632]
  122454307: uncharacterized protein LOC122454307 [K04632]
  NCOR1 (122444633): nuclear receptor co-repressor 1 [K04650]
  SP1 (122427132): transcription factor Sp1 isoform X1 [K04684]
  RPS6KB2 (122430962): ribosomal protein S6 kinase beta-2 isoform X1 [K04688; EC 2.7.11.1]
  RPS6KB1 (122450141): ribosomal protein S6 kinase beta-1 isoform X1 [K04688; EC 2.7.11.1]
  IGF1R (122454848): insulin-like growth factor 1 receptor isoform X1 [K05087; EC 2.7.10.1]
  IGF1 (122423293): insulin-like growth factor I isoform X1 [K05459]
  ABCB11 (122453927): bile salt export pump isoform X1 [K05664]
  SRC (122448145): proto-oncogene tyrosine-protein kinase Src [K05704; EC 2.7.10.2]
  PTK2 (122451056): focal adhesion kinase 1 isoform X1 [K05725; EC 2.7.10.2]
  CARM1 (122440405): histone-arginine methyltransferase CARM1 isoform X1 [K05931; EC 2.1.1.319]
  DLL3 (122421668): delta-like protein 3 [K06051]
  DLL1 (122434089): delta-like protein 1 [K06051]
  DLL4 (122443411): delta-like protein 4 [K06051]
  JAG1 (122448031): protein jagged-1 [K06052]
  SHC1 (122432839): SHC-transforming protein 1 isoform X1 [K06279]
  RB1 (122447603): retinoblastoma-associated protein isoform X1 [K06618]
  E2F3 (122429389): transcription factor E2F3 isoform X1 [K06620]
  122452871: cyclin-dependent kinase inhibitor 2A [K06621]
  CDKN2C (122436995): cyclin-dependent kinase 4 inhibitor C [K06622]
  122449984: cyclin-dependent kinase inhibitor 2C [K06622]
  CDKN1B (122423697): cyclin-dependent kinase inhibitor 1B [K06624]
  CDKN1A (122429747): cyclin-dependent kinase inhibitor 1 [K06625]
  122427080: E3 ubiquitin-protein ligase Mdm2 isoform X1 [K06643; EC 2.3.2.27]
  MTOR (122452383): serine/threonine-protein kinase mTOR [K07203; EC 2.7.11.1]
  KRAS (122423876): GTPase KRas isoform X1 [K07827]
  122446047: GTPase KRas [K07827]
  NRAS (122435924): GTPase NRas [K07828]
  ADCY1 (122438514): adenylate cyclase type 1 [K08041; EC 4.6.1.1]
  ADCY2 (122454210): adenylate cyclase type 2 isoform X1 [K08042; EC 4.6.1.1]
  ADCY3 (122441999): adenylate cyclase type 3 [K08043; EC 4.6.1.1]
  ADCY4 (122443147): adenylate cyclase type 4 [K08044; EC 4.6.1.1]
  ADCY5 (122444643): adenylate cyclase type 5 [K08045; EC 4.6.1.1]
  ADCY6 (122427399): adenylate cyclase type 6 isoform X1 [K08046; EC 4.6.1.1]
  ADCY7 (122421548): adenylate cyclase type 7 [K08047; EC 4.6.1.1]
  ADCY8 (122451315): adenylate cyclase type 8 isoform X1 [K08048; EC 4.6.1.1]
  ADCY9 (122432769): adenylate cyclase type 9 isoform X1 [K08049; EC 4.6.1.1]
  HBEGF (122439834): proheparin-binding EGF-like growth factor [K08523]
  ESR1 (122434032): estrogen receptor alpha [K08550]
  ESR2 (122443743): estrogen receptor beta [K08551]
  ARAF (122434589): serine/threonine-protein kinase A-Raf isoform X1 [K08845; EC 2.7.11.1]
  E2F2 (122426579): transcription factor E2F2 [K09389]
  NCOA3 (122448597): nuclear receptor coactivator 3 isoform X1 [K11256; EC 2.3.1.48]
  SHC3 (122431762): SHC-transforming protein 3 isoform X1 [K17448]
  SHC4 (122443633): SHC-transforming protein 4 [K17449]
  E2F1 (122448331): transcription factor E2F1 [K17454]
  NOTCH2 (122435310): neurogenic locus notch homolog protein 2 isoform X1 [K20994]
  NOTCH3 (122440642): neurogenic locus notch homolog protein 3 isoform X1 [K20995]
  NOTCH4 (122429904): neurogenic locus notch homolog protein 4 [K20996]
  JAG2 (122455278): protein jagged-2 isoform X1 [K21635]
